Peptidoglycan biosynthesis in Streptococcus parasanguinis ATCC 15912

Class: Cell wall biogenesis. Proteins placed by automatic annotation (unreviewed entries).

Member: tetrahydrofolate synthase (EC 6.3.2.17). Genes: folC (HMPREF0833_11396, F8DFG5), folC (HMPREF0833_11666, F8DH01)
  (6S)-5,6,7,8-tetrahydrofolyl-(gamma-L-Glu)(n) + L-glutamate + ATP = (6S)-5,6,7,8-tetrahydrofolyl-(gamma-L-Glu)(n+1) + ADP + phosphate + H(+) [RHEA:10580]
Member: D-alanine--D-alanine ligase (EC 6.3.2.4). Genes: ddl (HMPREF0833_10157, F8DFB3)
  2 D-alanine + ATP = D-alanyl-D-alanine + ADP + phosphate + H(+) [RHEA:11224]
Member: UDP-N-acetylmuramate dehydrogenase (EC 1.3.1.98). Genes: murB (HMPREF0833_10715, F8DI38)
  UDP-N-acetyl-alpha-D-muramate + NADP(+) = UDP-N-acetyl-3-O-(1-carboxyvinyl)-alpha-D-glucosamine + NADPH + H(+) [RHEA:12248]
Member: glutamate racemase (EC 5.1.1.3). Genes: murI (HMPREF0833_11033, F8DJK0)
  L-glutamate = D-glutamate [RHEA:12813]
Member: UDP-N-acetylmuramoyl-L-alanine--D-glutamate ligase (EC 6.3.2.9). Genes: murD (HMPREF0833_10057, F8DF15)
  UDP-N-acetyl-alpha-D-muramoyl-L-alanine + D-glutamate + ATP = UDP-N-acetyl-alpha-D-muramoyl-L-alanyl-D-glutamate + ADP + phosphate + H(+) [RHEA:16429]
Member: UDP-N-acetylmuramoyl-L-alanyl-D-glutamate--L-lysine ligase (EC 6.3.2.7). Genes: murE (HMPREF0833_10974, F8DJE0)
  UDP-N-acetyl-alpha-D-muramoyl-L-alanyl-D-glutamate + L-lysine + ATP = UDP-N-acetyl-alpha-D-muramoyl-L-alanyl-gamma-D-glutamyl-L-lysine + ADP + phosphate + H(+) [RHEA:17969]
Member: UDP-N-acetylglucosamine 1-carboxyvinyltransferase (EC 2.5.1.7). Genes: murA (HMPREF0833_10217, F8DFN8), murA (HMPREF0833_10311, F8DG22)
  phosphoenolpyruvate + UDP-N-acetyl-alpha-D-glucosamine = UDP-N-acetyl-3-O-(1-carboxyvinyl)-alpha-D-glucosamine + phosphate [RHEA:18681]
Member: phospho-N-acetylmuramoyl-pentapeptide-transferase (EC 2.7.8.13). Genes: mraY (HMPREF0833_11991, F8DIN0)
  UDP-N-acetyl-alpha-D-muramoyl-L-alanyl-gamma-D-glutamyl-L-lysyl-D-alanyl-D-alanine + di-trans,octa-cis-undecaprenyl phosphate = Mur2Ac(oyl-L-Ala-gamma-D-Glu-L-Lys-D-Ala-D-Ala)-di-trans,octa-cis-undecaprenyl diphosphate + UMP [RHEA:21920]
Member: undecaprenyldiphospho-muramoylpentapeptide beta-N-acetylglucosaminyltransferase (EC 2.4.1.227). Genes: murG (HMPREF0833_10058, F8DF16)
  Mur2Ac(oyl-L-Ala-gamma-D-Glu-L-Lys-D-Ala-D-Ala)-di-trans,octa-cis-undecaprenyl diphosphate + UDP-N-acetyl-alpha-D-glucosamine = beta-D-GlcNAc-(1->4)-Mur2Ac(oyl-L-Ala-gamma-D-Glu-L-Lys-D-Ala-D-Ala)-di-trans,octa-cis-undecaprenyl diphosphate + UDP + H(+) [RHEA:23192]
Member: UDP-N-acetylmuramate--L-alanine ligase (EC 6.3.2.8). Genes: murC (HMPREF0833_11045, F8DJK9)
  UDP-N-acetyl-alpha-D-muramate + L-alanine + ATP = UDP-N-acetyl-alpha-D-muramoyl-L-alanine + ADP + phosphate + H(+) [RHEA:23372]
Member: UDP-N-acetylmuramoyl-tripeptide--D-alanyl-D-alanine ligase (EC 6.3.2.10). Genes: murF (HMPREF0833_10158, F8DFB4)
  D-alanyl-D-alanine + UDP-N-acetyl-alpha-D-muramoyl-L-alanyl-gamma-D-glutamyl-meso-2,6-diaminopimelate + ATP = UDP-N-acetyl-alpha-D-muramoyl-L-alanyl-gamma-D-glutamyl-meso-2,6-diaminopimeloyl-D-alanyl-D-alanine + ADP + phosphate + H(+) [RHEA:28374]
  UDP-N-acetyl-alpha-D-muramoyl-L-alanyl-gamma-D-glutamyl-L-lysine + D-alanyl-D-alanine + ATP = UDP-N-acetyl-alpha-D-muramoyl-L-alanyl-gamma-D-glutamyl-L-lysyl-D-alanyl-D-alanine + ADP + phosphate + H(+) [RHEA:16085]
Member: lipid II isoglutaminyl synthase (glutamine-hydrolyzing) (EC 6.3.5.13); glutaminase (EC 3.5.1.2). Genes: gatD (HMPREF0833_10228, F8DFP9)
  beta-D-GlcNAc-(1->4)-Mur2Ac(oyl-L-Ala-gamma-D-Glu-L-Lys-D-Ala-D-Ala)-di-trans,octa-cis-undecaprenyl diphosphate + L-glutamine + ATP + H2O = beta-D-GlcNAc-(1->4)-Mur2Ac(oyl-L-Ala-D-isoglutaminyl-L-Lys-D-Ala-D-Ala)-di-trans,octa-cis-undecaprenyl diphosphate + L-glutamate + ADP + phosphate + H(+) [RHEA:57928]
  L-glutamine + H2O = L-glutamate + NH4(+) [RHEA:15889]
Member: lipid II isoglutaminyl synthase (glutamine-hydrolyzing) (EC 6.3.5.13). Genes: murT (HMPREF0833_10229, F8DFQ0)
  beta-D-GlcNAc-(1->4)-Mur2Ac(oyl-L-Ala-gamma-D-Glu-L-Lys-D-Ala-D-Ala)-di-trans,octa-cis-undecaprenyl diphosphate + L-glutamine + ATP + H2O = beta-D-GlcNAc-(1->4)-Mur2Ac(oyl-L-Ala-D-isoglutaminyl-L-Lys-D-Ala-D-Ala)-di-trans,octa-cis-undecaprenyl diphosphate + L-glutamate + ADP + phosphate + H(+) [RHEA:57928]
  beta-D-GlcNAc-(1->4)-Mur2Ac(oyl-L-Ala-gamma-D-O-P-Glu-L-Lys-D-Ala-D-Ala)-di-trans,octa-cis-undecaprenyl diphosphate + NH4(+) = beta-D-GlcNAc-(1->4)-Mur2Ac(oyl-L-Ala-D-isoglutaminyl-L-Lys-D-Ala-D-Ala)-di-trans,octa-cis-undecaprenyl diphosphate + phosphate + H(+) [RHEA:57932]
  beta-D-GlcNAc-(1->4)-Mur2Ac(oyl-L-Ala-gamma-D-Glu-L-Lys-D-Ala-D-Ala)-di-trans,octa-cis-undecaprenyl diphosphate + ATP = beta-D-GlcNAc-(1->4)-Mur2Ac(oyl-L-Ala-gamma-D-O-P-Glu-L-Lys-D-Ala-D-Ala)-di-trans,octa-cis-undecaprenyl diphosphate + ADP [RHEA:59488]
Other members. Genes: HMPREF0833_11933 (F8DIA5)
